2780086.3 (emmamglass/ProbioticsAndWomensHealth): Butanoate metabolism
Organism: Sandaracinobacteroides hominis
6 reactions and 7 genes.
The model file names no subsystems; reactions are grouped by the subsystem or pathway that their identifiers have in BiGG, VMH, KEGG or MetaCyc, so a group may be only a fragment of its pathway.
Identifiers like hmi:soil367_02335 are KEGG genes, often of other species, which seem to stand in for this genome's matching genes.

1. (S,S)-Butane-2,3-diol:NAD+ oxidoreductase (rxn01686_c), EC 1.1.1.76
   (S,S)-2,3-Butanediol + NAD ⇌ NADH + H+ + ACTN  (cytosol)
   Genes: hmi:soil367_02335 or nov:TQ38_023550 or smag:AN936_17990 or maad:AZF01_15185

2. Acetoin:NAD+ oxidoreductase (rxn01685_c), EC 1.1.1.-, 1.1.1.304, 1.1.1.5
   ACTN + NAD ⇌ DTYL + NADH + H+  (cytosol)
   Genes: hmi:soil367_02335 or nov:TQ38_023550 or smag:AN936_17990 or maad:AZF01_15185

3. (R)-Acetoin:NAD+ oxidoreductase (rxn15373_c), EC 1.1.1.303
   (-)-acetoin + NAD ⇌ NADH + H+ + DTYL  (cytosol)
   Genes: nov:TQ38_023550 or mhyd:GTQ55_06805

4. (R,R)-Butane-2,3-diol:NAD+ oxidoreductase (rxn02112_c), EC 1.1.1.4
   BDOH + NAD ⇌ NADH + H+ + ACTN  (cytosol)
   Genes: nov:TQ38_023550 or mhyd:GTQ55_06805

5. Butanoyl-Coa:Phosphate Butanoyltransferase (rxn00871_c), EC 2.3.1.19
   Phosphate + Butyryl-CoA ⇌ Butanoylphosphate + CoA  (cytosol)
   Genes: gem:GM21_1110

6. Maleate cis-trans-isomerase (rxn00803_c), EC 5.2.1.1
   Maleate ⇌ Fumarate  (cytosol)
   Genes: sphg:AZE99_12455